# Ribosome - Corynebacterium choanae
KEGG pathway ccho03010
Organism: Corynebacterium choanae (Prokaryotes > Bacteria > Actinomycetota > Corynebacterium)
Genes are placed on KEGG's reference pathway by orthology. The organism may not use every step.
Class: Genetic Information Processing > Translation

[Genes]
CCHOA_00330: 16S ribosomal RNA [K01977]
CCHOA_02155: 16S ribosomal RNA [K01977]
CCHOA_03000: 16S ribosomal RNA [K01977]
CCHOA_05365: 16S ribosomal RNA [K01977]
CCHOA_00335: 23S ribosomal RNA [K01980]
CCHOA_02160: 23S ribosomal RNA [K01980]
CCHOA_03005: 23S ribosomal RNA [K01980]
CCHOA_05370: 23S ribosomal RNA [K01980]
CCHOA_00340: 5S ribosomal RNA [K01985]
CCHOA_02165: 5S ribosomal RNA [K01985]
CCHOA_03010: 5S ribosomal RNA [K01985]
CCHOA_05375: 5S ribosomal RNA [K01985]
rpsA (CCHOA_05175): 30S ribosomal protein S1 [K02945]
rpsB (CCHOA_07355): 30S ribosomal protein S2 [K02967]
rpsC (CCHOA_10060): 30S ribosomal protein S3 [K02982]
rpsD (CCHOA_09510): 30S ribosomal protein S4 [K02986]
rpsE (CCHOA_09575): 30S ribosomal protein S5 [K02988]
rpsF (CCHOA_00255): 30S ribosomal protein S6 [K02990]
rpsG (CCHOA_10210): 30S ribosomal protein S7 [K02992]
rpsH (CCHOA_09590): 30S ribosomal protein S8 [K02994]
rpsI (CCHOA_09440): 30S ribosomal protein S9 [K02996]
rpsJ (CCHOA_10095): 30S ribosomal protein S10 [K02946]
rpsK (CCHOA_09515): 30S ribosomal protein S11 [K02948]
rpsL (CCHOA_10215): 30S ribosomal protein S12 [K02950]
rpsM (CCHOA_09520): 30S ribosomal protein S13 [K02952]
rpsN (CCHOA_03325): 30S ribosomal protein S14 [K02954]
rpsO (CCHOA_07095): 30S ribosomal protein S15 [K02956]
rpsP (CCHOA_07450): 30S ribosomal protein S16 [K02959]
rpsQ (CCHOA_10045): 30S ribosomal protein S17 [K02961]
rpsR1 (CCHOA_03320): 30S ribosomal protein S18 1 [K02963]
rpsS (CCHOA_10070): 30S ribosomal protein S19 [K02965]
rpsT (CCHOA_08560): 30S ribosomal protein S20 [K02968]
rplA (CCHOA_10315): 50S ribosomal protein L1 [K02863]
rplB (CCHOA_10075): 50S ribosomal protein L2 [K02886]
rplC (CCHOA_10090): 50S ribosomal protein L3 [K02906]
rplD (CCHOA_10085): 50S ribosomal protein L4 [K02926]
rplE (CCHOA_09960): 50S ribosomal protein L5 [K02931]
rplF (CCHOA_09585): 50S ribosomal protein L6 [K02933]
rplI (CCHOA_00265): 50S ribosomal protein L9 [K02939]
rplJ (CCHOA_10295): 50S ribosomal protein L10 [K02864]
rplK (CCHOA_10320): 50S ribosomal protein L11 [K02867]
rplL (CCHOA_10290): 50S ribosomal protein L7/L12 [K02935]
rplM (CCHOA_09445): 50S ribosomal protein L13 [K02871]
rplN (CCHOA_09970): 50S ribosomal protein L14 [K02874]
rplO (CCHOA_09565): 50S ribosomal protein L15 [K02876]
rplP (CCHOA_10055): 50S ribosomal protein L16 [K02878]
rplQ (CCHOA_09500): 50S ribosomal protein L17 [K02879]
rplR (CCHOA_09580): 50S ribosomal protein L18 [K02881]
rplS (CCHOA_07410): 50S ribosomal protein L19 [K02884]
rplT (CCHOA_05270): 50S ribosomal protein L20 [K02887]
rplU (CCHOA_08630): 50S ribosomal protein L21 [K02888]
rplV (CCHOA_10065): 50S ribosomal protein L22 [K02890]
rplW (CCHOA_10080): 50S ribosomal protein L23 [K02892]
rplX (CCHOA_09965): 50S ribosomal protein L24 [K02895]
ctc (CCHOA_03640): General stress protein CTC [K02897]
rpmA (CCHOA_08625): 50S ribosomal protein L27 [K02899]
rpmB (CCHOA_03335): 50S ribosomal protein L28 [K02902]
rpmC (CCHOA_10050): 50S ribosomal protein L29 [K02904]
rpmD (CCHOA_09570): 50S ribosomal protein L30 [K02907]
rpmE2 (CCHOA_03340): 50S ribosomal protein L31 type B [K02909]
CCHOA_03345: 50S ribosomal protein L32 [K02911]
rpmG2 (CCHOA_03330): 50S ribosomal protein L33 2 [K02913]
CCHOA_05265: 50S ribosomal protein L35 [K02916]
ykgO (CCHOA_02255): 50S ribosomal protein L36 2 [K02919]
